AGORA2 Eggerthella lenta HGA1, a genome-scale metabolic model of Eggerthella lenta HGA1: subsystems with one or two reactions

Zeatin biosynthesis
1. 2-Isopentenyl-diphosphate:ATP delta2-isopentenyltransferase (2IPDPIPT)
   ATP + Dimethylallyl diphosphate + H+ <-> Isopentenyladenosine-5-triphosphate + Diphosphate  (cytosol)
   Genes: Eggerthella_lenta_HGA1.CDS.745_CDS or Eggerthella_lenta_HGA1.CDS.745
2. 2-Isopentenyl-diphosphate:ADP delta2-isopentenyltransferase (IPDPIPT)
   ADP + Dimethylallyl diphosphate + H+ <-> Isopnetenyladenosine-5-diphosphate + Diphosphate  (cytosol)
   Genes: Eggerthella_lenta_HGA1.CDS.745 or Eggerthella_lenta_HGA1.CDS.745_CDS

Carbon fixation pathways in prokaryotes
1. 3-Hydroxypropionyl-CoA hydro-lyase (3HPCOAHL)
   3-hydroxypropanoyl-CoA(4-) <-> H2O + acryloyl-CoA(4-)  (cytosol)
   Genes: Eggerthella_lenta_HGA1.CDS.465_CDS or Eggerthella_lenta_HGA1.CDS.465 or Eggerthella_lenta_HGA1.CDS.729 or Eggerthella_lenta_HGA1.CDS.729_CDS

Plant polysaccharide degradation
1. UDP-apiose:apigenin 7-O-beta-D-glucoside 2-O-beta-D-apiofuranosyltransferase (ABGAFT)
   Apigenin 7-O-beta-D-glucoside + UDP-apiose <-> Apigenin 7-O-[beta-D-apiosyl-(1->2)-beta-D-glucoside] + H+ + UDP  (cytosol)
   Genes: Eggerthella_lenta_HGA1.CDS.1205_CDS or Eggerthella_lenta_HGA1.CDS.1205

Butanoate metabolism
1. acyl-CoA dehydrogenase (butanoyl-CoA) (ACOAD1), EC 1.3.8.1
   crotonoyl-CoA(4-) + H+ + NADH <-> Butanoyl-CoA + NAD+  (cytosol)
   Genes: Eggerthella_lenta_HGA1.CDS.479 or Eggerthella_lenta_HGA1.CDS.479_CDS

Tetrahydrobiopterin metabolism
1. Sepiapterin aminohydrolase (APTRNAH)
   H2O + H+ + Sepiapterin <-> Ammonium + Xanthopterin-B2  (cytosol)
   Genes: Eggerthella_lenta_HGA1.CDS.2919_CDS or Eggerthella_lenta_HGA1.CDS.2919
2. GTP Cyclohydrolase I (GTPCI), EC 3.5.4.16
   GTP + H2O -> 7,8-dihydroneopterin 3-triphosphate(4-) + Formate + H+  (cytosol)
   Genes: (Eggerthella_lenta_HGA1.CDS.798_CDS or Eggerthella_lenta_HGA1.CDS.798) or (Eggerthella_lenta_HGA1.CDS.2292_CDS or Eggerthella_lenta_HGA1.CDS.2292)

Biotin metabolism
1. biotin-carboxyl-carrier-protein:carbon-dioxide ligase (ADP-forming) (BTNCLi)
   Holocarboxylase (biotin covalent bound to Lys residue of apoC) + ATP + Bicarbonate -> ADP + Carboxybiotin-carboxyl-carrier protein + H+ + phosphate  (cytosol)
   Genes: (Eggerthella_lenta_HGA1.CDS.232 or Eggerthella_lenta_HGA1.CDS.232_CDS) and (Eggerthella_lenta_HGA1.CDS.876_CDS or Eggerthella_lenta_HGA1.CDS.876) and unknown gene and (Eggerthella_lenta_HGA1.CDS.875 or Eggerthella_lenta_HGA1.CDS.330_CDS or Eggerthella_lenta_HGA1.CDS.330 or Eggerthella_lenta_HGA1.CDS.875_CDS)

Atrazine degradation
1. biuret amidohydrolase (BUAMDH)
   Biuret + H2O <-> Allophanate + Ammonium  (cytosol)
   Genes: Eggerthella_lenta_HGA1.CDS.1342_CDS or Eggerthella_lenta_HGA1.CDS.1333 or Eggerthella_lenta_HGA1.CDS.1342 or Eggerthella_lenta_HGA1.CDS.1333_CDS or Eggerthella_lenta_HGA1.CDS.1501 or Eggerthella_lenta_HGA1.CDS.1501_CDS
2. Biuret amidohydrolase (BURTADH)
   Biuret + H2O + H+ <-> CO2 + Ammonium + Urea  (cytosol)
   Genes: Eggerthella_lenta_HGA1.CDS.1501 or Eggerthella_lenta_HGA1.CDS.1501_CDS or Eggerthella_lenta_HGA1.CDS.1333 or Eggerthella_lenta_HGA1.CDS.1342_CDS or Eggerthella_lenta_HGA1.CDS.1333_CDS or Eggerthella_lenta_HGA1.CDS.1342

Aminobenzoate degradation
1. Acylamide aminohydrolase (BZAMAH), EC 3.5.1.4
   Benzamide + H2O -> benzoate + Ammonium  (cytosol)
   Genes: Eggerthella_lenta_HGA1.CDS.1820_CDS or Eggerthella_lenta_HGA1.CDS.1820

Benzoate degradation
1. 4-carboxymuconolactone decarboxylase (CMLDC), EC 4.1.1.44
   2-Carboxy-2,5-dihydro-5-oxofuran-2-acetate + H+ -> 5-Oxo-4,5-dihydrofuran-2-acetate + CO2  (cytosol)
   Genes: Eggerthella_lenta_HGA1.CDS.2146_CDS or Eggerthella_lenta_HGA1.CDS.871 or Eggerthella_lenta_HGA1.CDS.871_CDS or Eggerthella_lenta_HGA1.CDS.2146

Heme synthesis
1. Coproporphyrinogen Oxidase (O2 Required) (CPPPGO), EC 1.3.3.3
   Coproporphyrinogen III + 2 H+ + O2 -> 2 CO2 + 2 H2O + Protoporphyrinogen IX  (cytosol)
   Genes: Eggerthella_lenta_HGA1.CDS.2446 or Eggerthella_lenta_HGA1.CDS.1572 or Eggerthella_lenta_HGA1.CDS.2725_CDS or Eggerthella_lenta_HGA1.CDS.2446_CDS or Eggerthella_lenta_HGA1.CDS.1572_CDS or Eggerthella_lenta_HGA1.CDS.2725
2. Ferrochelatase, Cytosol (FCLTc)
   Fe2+ + Protoporphyrin -> 2 H+ + Protoheme  (cytosol)
   Genes: Eggerthella_lenta_HGA1.CDS.1663 or Eggerthella_lenta_HGA1.CDS.1663_CDS

Squalene and cholesterol synthesis
1. (2E,6E)-farnesyl-diphosphate diphosphate-lyase(alpha-farnesene-forming) (FDPDPL)
   Farnesyl diphosphate <-> alpha-Farnesene + Diphosphate  (cytosol)
   Genes: Eggerthella_lenta_HGA1.CDS.322 or Eggerthella_lenta_HGA1.CDS.322_CDS

Ascorbate and aldarate metabolism
1. galactarate dehydratase (GALCTD), EC 4.2.1.42
   D-Galactarate -> 5-Dehydro-4-deoxy-D-glucarate + H2O  (cytosol)
   Genes: Eggerthella_lenta_HGA1.CDS.2335_CDS or Eggerthella_lenta_HGA1.CDS.2335

Galactose metabolism
1. UTP-Glucose-1-Phosphate Uridylyltransferase (GALU), EC 2.7.7.9
   D-Glucose 1-phosphate + H+ + UTP <-> Diphosphate + UDPglucose  (cytosol)
   Genes: Eggerthella_lenta_HGA1.CDS.290 or Eggerthella_lenta_HGA1.CDS.290_CDS
2. UDPglucose 4-Epimerase (UDPG4E), EC 5.1.3.2
   UDPglucose <-> UDP-D-galactose(2-)  (cytosol)
   Genes: Eggerthella_lenta_HGA1.CDS.1034_CDS or Eggerthella_lenta_HGA1.CDS.1034 or Eggerthella_lenta_HGA1.CDS.1799 or Eggerthella_lenta_HGA1.CDS.1799_CDS

tRNA Charging
1. Glutamyl-tRNA synthetase (GLUTRS), EC 6.1.1.17
   ATP + L-glutamate + tRNA (Glu) -> AMP + L-Glutamyl-tRNA(Glu) + Diphosphate  (cytosol)
   Genes: Eggerthella_lenta_HGA1.CDS.2123 or Eggerthella_lenta_HGA1.CDS.2123_CDS

Geraniol degradation
1. geranial:NAD+ oxidoreductase (GRNLOR)
   H2O + NAD+ + trans-Citral <-> Geranic acid + 2 H+ + NADH  (cytosol)
   Genes: Eggerthella_lenta_HGA1.CDS.222 or Eggerthella_lenta_HGA1.CDS.222_CDS

Nitrogen metabolism
1. NADH:hydroxylamine oxidoreductase (HAMNOR)
   H2O + NAD+ + Ammonium <-> 2 H+ + Hydroxylamine + NADH  (cytosol)
   Genes: Eggerthella_lenta_HGA1.CDS.2789 or Eggerthella_lenta_HGA1.CDS.2789_CDS

Arachidonic acid metabolism
1. Glutathione Peroxidase (HMR_0960), EC 1.11.1.9
   5(S)-HPETE(1-) + 2 Reduced glutathione -> 5(S)-HETE + Oxidized glutathione + H2O  (cytosol)
   Genes: Eggerthella_lenta_HGA1.CDS.240_CDS or Eggerthella_lenta_HGA1.CDS.240

Naphthalene degradation
1. (3E)-4-(2-hydroxyphenyl)-2-oxobut-3-enoate hydro-lyase (HPOBHL)
   Pyruvate + Salicylaldehyde <-> H2O + trans-O-Hydroxybenzylidenepyruvate  (cytosol)
   Genes: Eggerthella_lenta_HGA1.CDS.2672 or Eggerthella_lenta_HGA1.CDS.2672_CDS

Inositol phosphate metabolism
1. inositol 2 dehydrogenase (INS2D), EC 1.1.1.18
   myo-inositol + NAD+ -> 2-Inosose + H+ + NADH  (cytosol)
   Genes: Eggerthella_lenta_HGA1.CDS.8_CDS or Eggerthella_lenta_HGA1.CDS.8
2. myo-Inositol-hexakisphosphate 6-phosphohydrolase (MINOHPPH)
   H2O + myo-inositol hexakisphosphate(12-) <-> myo-inositol 1,3,4,5,6-pentakisphosphate(10-) + phosphate  (cytosol)
   Genes: Eggerthella_lenta_HGA1.CDS.2085 or Eggerthella_lenta_HGA1.CDS.1688 or Eggerthella_lenta_HGA1.CDS.1688_CDS or Eggerthella_lenta_HGA1.CDS.2085_CDS

Lipopolysaccharide biosynthesis
1. 3-deoxy-manno-octulosonate cytidylyltransferase (KDOCT2), EC 2.7.7.38
   CTP + 3-Deoxy-D-manno-2-octulosonate -> CMP-3-deoxy-D-manno-octulosonate + Diphosphate  (cytosol)
   Genes: Eggerthella_lenta_HGA1.CDS.406 or Eggerthella_lenta_HGA1.CDS.406_CDS
2. dTDP-4-dehydrorhamnose reductase, reversible (TDPDRRr), EC 1.1.1.133
   dTDP-4-dehydro-6-deoxy-L-mannose(2-) + H+ + NADPH <-> dTDP-L-rhamnose + NADP+  (cytosol)
   Genes: (Eggerthella_lenta_HGA1.CDS.1053 or Eggerthella_lenta_HGA1.CDS.2334 or Eggerthella_lenta_HGA1.CDS.2334_CDS or Eggerthella_lenta_HGA1.CDS.1053_CDS) or (Eggerthella_lenta_HGA1.CDS.2334 or Eggerthella_lenta_HGA1.CDS.1053 or Eggerthella_lenta_HGA1.CDS.1053_CDS or Eggerthella_lenta_HGA1.CDS.2334_CDS)

Histone phosphorylation
1. [Protein]-L-serine epimerase (LSERE)
   Protein serine <-> [Protein]-D-serine  (cytosol)
   Genes: Eggerthella_lenta_HGA1.CDS.2279_CDS or Eggerthella_lenta_HGA1.CDS.2279
2. ATP:protein-L-histidine N(pi)-phosphotransferase (PHPT)
   ATP + Protein histidine -> ADP + H+ + Protein N-pros-phosphohistidine  (cytosol)
   Genes: Eggerthella_lenta_HGA1.CDS.1485 or Eggerthella_lenta_HGA1.CDS.1485_CDS

Limonene and pinene degradation
1. cis-2-Methyl-5-isopropylhexa-2,5-dienal dehydrogenase (MIPHDDH)
   cis-2-Methyl-5-isopropylhexa-2,5-dienal + H2O + NAD+ <-> cis-2-Methyl-5-isopropylhexa-2,5-dienoic acid + 2 H+ + NADH  (cytosol)
   Genes: Eggerthella_lenta_HGA1.CDS.222 or Eggerthella_lenta_HGA1.CDS.222_CDS
2. trans-2-Methyl-5-isopropylhexa-2,5-dienal dehydrogenase (TMIPHDH)
   H2O + NAD+ + trans-2-Methyl-5-isopropylhexa-2,5-dienal <-> 2 H+ + NADH + trans-2-Methyl-5-isopropylhexa-2,5-dienoic acid  (cytosol)
   Genes: Eggerthella_lenta_HGA1.CDS.222_CDS or Eggerthella_lenta_HGA1.CDS.222

Cyanoamino acid metabolism
1. (Z)-phenylacetaldehyde-oxime hydro-lyase (PACALDOHL)
   (Z)-Phenylacetaldehyde oxime <-> Benzyl cyanide + H2O  (cytosol)
   Genes: Eggerthella_lenta_HGA1.CDS.132_CDS or Eggerthella_lenta_HGA1.CDS.132

Oxidative phosphorylation
1. Inorganic Diphosphatase (PPA), EC 3.6.1.1
   H2O + Diphosphate -> H+ + 2 phosphate  (cytosol)
   Genes: Eggerthella_lenta_HGA1.CDS.1242 or Eggerthella_lenta_HGA1.CDS.1242_CDS

Carbon fixation in photosynthetic organisms
1. Sedoheptulose 1,7-bisphosphate 1-phosphohydrolase (S17BPH)
   H2O + Sedoheptulose 1,7-bisphosphate -> phosphate + Sedoheptulose 7-phosphate  (cytosol)
   Genes: Eggerthella_lenta_HGA1.CDS.2171 or Eggerthella_lenta_HGA1.CDS.2171_CDS

Isoquinoline alkaloid biosynthesis
1. S-Adenosyl-L-methionine:unsaturated-phospholipid methyltransferase (SALMMT)
   S-Adenosyl-L-methionine + Phospholipid olefinic fatty acid <-> S-Adenosyl-L-homocysteine + H+ + Phospholipid methylene fatty acid  (cytosol)
   Genes: Eggerthella_lenta_HGA1.CDS.684 or Eggerthella_lenta_HGA1.CDS.684_CDS

Selenoamino acid metabolism
1. Selenophosphate Synthase (SELNPS), EC 2.7.9.3
   ATP + H2O + Selenide -> AMP + phosphate + Selenophosphate  (cytosol)
   Genes: Eggerthella_lenta_HGA1.CDS.1531_CDS or Eggerthella_lenta_HGA1.CDS.1531

Taurine and hypotaurine metabolism
1. L-arginine:taurine amidinotransferase (TAUAT)
   L-arginine + Taurine <-> Ornithine + Taurocyamine  (cytosol)
   Genes: Eggerthella_lenta_HGA1.CDS.1109_CDS or Eggerthella_lenta_HGA1.CDS.1109

ROS detoxification
1. hydrogen peroxide reductase (thioredoxin) (THIORDXi), EC 1.11.1.7
   Hydrogen peroxide + Reduced thioredoxin -> 2 H2O + Oxidized thioredoxin  (cytosol)
   Genes: Eggerthella_lenta_HGA1.CDS.2208_CDS or Eggerthella_lenta_HGA1.CDS.2208
2. Hydrogen-Peroxide:Hydrogen-Peroxide Oxidoreductase Ec:1.11.1.6 (r0010)
   2 Hydrogen peroxide -> 2 H2O + O2  (cytosol)
   Genes: (Eggerthella_lenta_HGA1.CDS.805_CDS or Eggerthella_lenta_HGA1.CDS.805) or (Eggerthella_lenta_HGA1.CDS.805_CDS or Eggerthella_lenta_HGA1.CDS.805)

Bile acid synthesis
1. Alcohol Dehydrogenase Bile Acid Biosynthesis (r0739)
   NAD+ + 5beta-cholestane-3alpha,7alpha,26-triol <-> H+ + NADH + 3alpha,7alpha-dihydroxy-5beta-cholestan-26-al  (cytosol)
   Genes: Eggerthella_lenta_HGA1.CDS.397_CDS or Eggerthella_lenta_HGA1.CDS.397